# Cationic antimicrobial peptide (CAMP) resistance - Methanosarcina sp. WH1
KEGG pathway mef01503
Organism: Methanosarcina sp. WH1 (Prokaryotes > Archaea > Methanobacteriota > Methanosarcina)
Genes are placed on KEGG's reference pathway by orthology. The organism may not use every step.
Class: Human Diseases > Drug resistance: antimicrobial

Genes:
* MSWH1_1577: hypothetical protein [K14205; EC 2.3.2.3]
